Organism: Croceibacter atlanticus HTCC2559. Proteins placed by automatic annotation (unreviewed entries).

Other members. Genes: lspA (CA2559_02475, A3U5R7)

Pathway: lipoprotein biosynthesis (signal peptide cleavage) (protein modification) in Croceibacter atlanticus HTCC2559.
